Vesicle trafficking > endocytic trafficking > ESCRT-mediated sorting > ESCRT-III complex > associated component FREE1
Physcomitrium patens, MapMan bin assignment (MapMan store resource 542)

Identifier: 22.3.1.3.7
Parent bin: Vesicle trafficking > endocytic trafficking > ESCRT-mediated sorting > ESCRT-III complex

Genes assigned to this bin (1):
- pp3c14_11260v3.1
